Glutathione biosynthesis in Hahella chejuensis KCTC 2396

Class: Sulfur metabolism. Proteins placed by automatic annotation (unreviewed entries).

Sub-pathway: glutathione from L-cysteine and L-glutamate
Step 2 of 2: glutathione synthase (EC 6.3.2.3). Genes: gshB (HCH_00547, Q2SPH2)
  gamma-L-glutamyl-L-cysteine + glycine + ATP = glutathione + ADP + phosphate + H(+) [RHEA:13557]
